Organism: Mus musculus (translated from human by orthology)
Evidence: text mining, prediction, high-throughput screens or automatic expansion of pathway diagrams; not curated as such by hand

Text-mined or predicted regulation:
Hes1 (Transcription factor HES-1) induces transcription of [this gene product] [ExTRI; PMID 12949072]
Transcription factors without a cited paper, each regulates transcription of [this gene product]: Cebpa [ARACNe-GTEx, PAZAR, DoRothEA confidence D]; Ctcf, Egr1, Esr1, Stat1, Vdr, Znf263 [PAZAR, DoRothEA confidence D]; Mbd1, Zhx1 [ReMap, DoRothEA confidence D]

Target: Cfd
Identifier: P03953
Protein name: Complement factor D